Metabolic network seed_Seed176299_10 of Agrobacterium fabrum (strain C58 / ATCC 33970) (Agrobacterium tumefaciens (strain C58)): one group of reactions.

- Biotin synthase (rxn08180): (4R,5S)-dethiobiotin + sulfur + S-adenosyl-L-methionine => 5'-deoxyadenosine + biotin + H(+) + L-methionine [cytoplasm]. Genes: peg.3816
- Succinyl-CoA:3-oxoadipate CoA-transferase (rxn02143): succinyl-CoA + 3-oxoadipate <=> 3-oxoadipyl-CoA + succinate [cytoplasm]. Genes: peg.4353 and peg.4354

Group: Transferases: transferring sulfur-containing groups (EC 2.8)
